Glycogen biosynthesis in Pseudomonas aeruginosa UCBPP-PA14

Class: Glycan biosynthesis. Proteins placed by automatic annotation (unreviewed entries).

Member: starch synthase (EC 2.4.1.21). Genes: glgA (PA14_36570, A0A0H2ZAM6)
  [(1->4)-alpha-D-glucosyl](n) + ADP-alpha-D-glucose = [(1->4)-alpha-D-glucosyl](n+1) + ADP + H(+) [RHEA:18189]
Other members. Genes: glgB (PA14_36710, A0A0H2Z9J4)
